Organism: Cucumis sativus
Source: MapMan bin assignment (MapMan store resource 536)

Genes assigned to this bin (2):
- csav3_1g001780
- csav3_3g012670

MapMan bin: Protein homeostasis > protein quality control > ER Quality Control (ERQC) machinery > calnexin/calreticulin chaperone system > alpha-1,2 exomannosidase (MNL)
Identifier: 19.1.1.1.4
Parent bin: Protein homeostasis > protein quality control > ER Quality Control (ERQC) machinery > calnexin/calreticulin chaperone system
